Path2Models BMID000000142791: Inositol phosphate metabolism
Organism: Natrinema sp. (strain J7-2)
4 reactions and 2 genes.
The model assigns no subsystems; reactions are grouped by the KEGG pathway of their KEGG reaction, so a group may be only a fragment of its pathway. Arrows are two-way because the pipeline did not curate directions.

1. D-glyceraldehyde-3-phosphate aldose-ketose-isomerase (MNXR5115_i), EC 5.3.1.1
   glycerone phosphate <-> D-glyceraldehyde 3-phosphate  (intracellular)
   Genes: NJ7G_0774

2. 1D-myo-Inositol 3-phosphate phosphohydrolase (MNXR3546_i), EC 3.1.3.25
   H2O + 1D-myo-inositol 3-phosphate(2-) <-> myo-inositol + phosphate  (intracellular)
   Genes: NJ7G_0919

3. 1D-myo-Inositol 4-phosphate phosphohydrolase (MNXR3547_i), EC 3.1.3.25
   H2O + 1D-myo-inositol 4-phosphate(2-) <-> myo-inositol + phosphate  (intracellular)
   Genes: NJ7G_0919

4. 1D-myo-Inositol 1-phosphate phosphohydrolase (MNXR3542_i), EC 3.1.3.25
   H2O + 1D-myo-inositol 1-phosphate(2-) <-> myo-inositol + phosphate  (intracellular)
   Genes: NJ7G_0919